One subsystem of AGORA2 Fournierella massiliensis DSM 100451, a genome-scale metabolic model of Fournierella massiliensis DSM 100451, version 2.01: 89 reactions and 17 genes.

reaction | equation | compartment | EC | gene rule | PMID
1-tetradecanoyl-sn-glycerol 3-phosphate O-acyltransferase (n-C14:0) | 1-tetradecanoyl-sn-glycerol 3-phosphate + Myristoyl-ACP (n-C14:0ACP) → acyl carrier protein + 1,2-ditetradecanoyl-sn-glycerol 3-phosphate | cytosol | 2.3.1.51 | BN3267_RS04300 or BN3267_RS05630 | -
CDP-diacylglycerol synthetase (n-C14:0) | CTP + H+ + 1,2-ditetradecanoyl-sn-glycerol 3-phosphate → CDP-1,2-ditetradecanoylglycerol + Diphosphate | cytosol | 2.7.7.41 | BN3267_RS02010 | -
Phosphatidylglycerol synthase (n-C14:0) | CDP-1,2-ditetradecanoylglycerol + Glycerol 3-phosphate → CMP + H+ + Phosphatidylglycerophosphate (ditetradecanoyl, n-C14:0) | cytosol | 2.7.8.5 | BN3267_RS05525 | -
1-octadec-7-enoyl-sn-glycerol 3-phosphate O-acyltransferase (n-C18:1) | 1-octadec-11-enoyl-sn-glycerol 3-phosphate + cis-octadec-11-enoyl-[acyl-carrier protein] (n-C18:1) → acyl carrier protein + 1,2-dioctadec-11-enoyl-sn-glycerol 3-phosphate | cytosol | 2.3.1.51 | BN3267_RS05630 or BN3267_RS04300 | -
CDP-diacylglycerol synthetase (n-C18:1) | CTP + H+ + 1,2-dioctadec-11-enoyl-sn-glycerol 3-phosphate → CDP-1,2-dioctadec-11-enoylglycerol + Diphosphate | cytosol | 2.7.7.41 | BN3267_RS02010 | -
Phosphatidylglycerol synthase (n-C18:1) | CDP-1,2-dioctadec-11-enoylglycerol + Glycerol 3-phosphate → CMP + H+ + Phosphatidylglycerophosphate (dioctadec-11-enoyl, n-C18:1) | cytosol | 2.7.8.5 | BN3267_RS05525 | -
diacylglycerol kinase (n-C18:0) | 1,2-Diacyl-sn-glycerol (dioctadecanoyl, n-C18:0) + ATP → ADP + H+ + 1,2-dioctadecanoyl-sn-glycerol 3-phosphate | cytosol | 2.7.1.107 | - | -
CDP-diacylglycerol synthetase (n-C18:0) | CTP + H+ + 1,2-dioctadecanoyl-sn-glycerol 3-phosphate → CDP-1,2-dioctadecanoylglycerol + Diphosphate | cytosol | 2.7.7.41 | BN3267_RS02010 | -
Phosphatidylglycerol synthase (n-C18:0) | CDP-1,2-dioctadecanoylglycerol + Glycerol 3-phosphate → CMP + H+ + Phosphatidylglycerophosphate (dioctadecanoyl, n-C18:0) | cytosol | 2.7.8.5 | BN3267_RS05525 | -
phosphatidylglycerol phosphate phosphatase (n-C18:0) | H2O + Phosphatidylglycerophosphate (dioctadecanoyl, n-C18:0) → Phosphatidylglycerol (dioctadecanoyl, n-C18:0) + phosphate | cytosol | 3.1.3.27 | - | -
stearoyl-cardiolipin synthase | 2 Phosphatidylglycerol (dioctadecanoyl, n-C18:0) ⇌ cardiolipin (tetraoctadecanoyl, n-C18:0) + Glycerol | cytosol | 2.7.8.- | - | -
Glycerol dehydrogenase | Glycerol + NAD+ → glycerone + H+ + NADH | cytosol | 1.1.1.6 | BN3267_RS12775 or BN3267_RS08600 | -
Glycerol Kinase | ATP + Glycerol → ADP + Glycerol 3-phosphate + H+ | cytosol | 2.7.1.30 | BN3267_RS00730 or BN3267_RS02775 | -
glycerol-3-phosphate acyltransferase (C12:0) | Dodecanoyl-ACP (n-C12:0ACP) + Glycerol 3-phosphate → 1-acyl-sn-glycerol 3-phosphate(2-) + acyl carrier protein | cytosol | 2.3.1.15 | BN3267_RS15775 or BN3267_RS14190 or BN3267_RS08420 | -
Lysophospholipase L1 (2-acylglycerophosphotidate, n-C12:0) | 1-acyl-sn-glycerol 3-phosphate(2-) + H2O → laurate + Glycerol 3-phosphate + H+ | cytosol | 3.1.1.5 | BN3267_RS02695 | -
glycerol-3-phosphate acyltransferase (C14:1) | Glycerol 3-phosphate + cis-tetradec-7-enoyl-[acyl-carrier protein] (n-C14:1) → 1-tetradec-7-enoyl-sn-glycerol 3-phosphate + acyl carrier protein | cytosol | 2.3.1.15 | BN3267_RS15775 or BN3267_RS14190 or BN3267_RS08420 | -
Lysophospholipase L1 (2-acylglycerophosphotidate, n-C14:1) | 1-tetradec-7-enoyl-sn-glycerol 3-phosphate + H2O → Glycerol 3-phosphate + H+ + tetradecenoate (n-C14:1) | cytosol | 3.1.1.5 | BN3267_RS02695 | -
glycerol-3-phosphate acyltransferase (C16:0) | Glycerol 3-phosphate + Palmitoyl-ACP (n-C16:0ACP) → 1-hexadecanoyl-sn-glycerol 3-phosphate + acyl carrier protein | cytosol | 2.3.1.15 | BN3267_RS15775 or BN3267_RS14190 or BN3267_RS08420 | -
Lysophospholipase L1 (2-acylglycerophosphotidate, n-C16:0) | 1-hexadecanoyl-sn-glycerol 3-phosphate + H2O → Glycerol 3-phosphate + H+ + Hexadecanoate (n-C16:0) | cytosol | 3.1.1.5 | BN3267_RS02695 | -
Glycerol-3-Phosphate Dehydrogenase (NAD) | Glycerol 3-phosphate + NAD+ ⇌ Dihydroxyacetone phosphate + H+ + NADH | cytosol | 1.1.1.94 | BN3267_RS02710 | -
Alkaline Phosphatase | Dihydroxyacetone phosphate + H2O → glycerone + phosphate | cytosol | 3.1.3.1 | BN3267_RS10225 | -
glycerol-3-phosphate dehydrogenase (NADP) | Glycerol 3-phosphate + NADP+ → Dihydroxyacetone phosphate + H+ + NADPH | cytosol | 1.1.1.94 | BN3267_RS02710 | -
Phosphatidylglycerol synthase (n-C12:0) | CDP-1,2-didodecanoylglycerol + Glycerol 3-phosphate → CMP + H+ + Phosphatidylglycerophosphate (didodecanoyl, n-C12:0) | cytosol | 2.7.8.5 | BN3267_RS05525 | -
Phosphatidylglycerol synthase (n-C14:1) | CDP-1,2-ditetradec-7-enoylglycerol + Glycerol 3-phosphate → CMP + H+ + Phosphatidylglycerophosphate (ditetradec-7-enoyl, n-C14:1) | cytosol | 2.7.8.5 | BN3267_RS05525 | -
Phosphatidylglycerol synthase (n-C16:0) | CDP-1,2-dihexadecanoylglycerol + Glycerol 3-phosphate → CMP + H+ + Phosphatidylglycerophosphate (dihexadecanoyl, n-C16:0) | cytosol | 2.7.8.5 | BN3267_RS05525 | -
Phosphatidylglycerol synthase (n-C16:1) | CDP-1,2-dihexadec-9-enoylglycerol + Glycerol 3-phosphate → CMP + H+ + Phosphatidylglycerophosphate (dihexadec-9-enoyl, n-C16:1) | cytosol | 2.7.8.5 | BN3267_RS05525 | -
anteisopentadecanoyl-CDPdiacylglycerolsn-glycerol-3-phosphate 3-phosphatidyltransferase | CDP-1,2-dianteisopentadecanoylglycerol (12-methyl-tetradecanoyl, anteiso-C15) + Glycerol 3-phosphate → CMP + H+ + Phosphatidylglycerophosphate (12-methyl-tetradecanoyl, anteiso-C15) | cytosol | 2.7.8.5 | BN3267_RS05525 | -
anteisoheptadecanoyl-CDPdiacylglycerolsn-glycerol-3-phosphate 3-phosphatidyltransferase | CDP-1,2-dianteisoheptadecanoylglycerol (14-methyl-hexadecanoyl, anteiso-C17) + Glycerol 3-phosphate → CMP + H+ + Phosphatidylglycerophosphate (14-methyl-hexadecanoyl, anteiso-C17) | cytosol | 2.7.8.5 | BN3267_RS05525 | -
isotetradecanoyl-CDPdiacylglycerolsn-glycerol-3-phosphate 3-phosphatidyltransferase | CDP-1,2-diisotetradecanoylglycerol (12-methyl-tridecanoyl, iso-C14) + Glycerol 3-phosphate → CMP + H+ + Phosphatidylglycerophosphate (12-methyltridecanoyl, iso-C14) | cytosol | 2.7.8.5 | BN3267_RS05525 | -
isopentadecanoyl-CDPdiacylglycerolsn-glycerol-3-phosphate 3-phosphatidyltransferase | CDP-1,2-diisopentadecanoylglycerol (13-methyl-tetradecanoyl, iso-C15) + Glycerol 3-phosphate → CMP + H+ + Phosphatidylglycerophosphate (13-methyltetradecanoyl, iso-C15) | cytosol | 2.7.8.5 | BN3267_RS05525 | -
isohexadecanoyl-CDPdiacylglycerolsn-glycerol-3-phosphate 3-phosphatidyltransferase | CDP-1,2-diisohexadecanoylglycerol (14-methyl-pentadecanoyl, iso-C16) + Glycerol 3-phosphate → CMP + H+ + Phosphatidylglycerophosphate (14-methylpentadecanoyl, iso-C16) | cytosol | 2.7.8.5 | BN3267_RS05525 | -
isoheptadecanoyl-CDPdiacylglycerolsn-glycerol-3-phosphate 3-phosphatidyltransferase | CDP-1,2-diisoheptadecanoylglycerol (15-methyl-hexadecanoyl, iso-C17) + Glycerol 3-phosphate → CMP + H+ + Phosphatidylglycerophosphate (15-methyl-hexadecanoyl, iso-C17) | cytosol | 2.7.8.5 | BN3267_RS05525 | -
Phosphatidylserine syntase (n-C18:0) | CDP-1,2-dioctadecanoylglycerol + L-serine → CMP + H+ + phosphatidylserine (dioctadecanoyl, n-C18:0) | cytosol | 2.7.8.8 | - | -
Phosphatidylserine decarboxylase (n-C18:0) | H+ + phosphatidylserine (dioctadecanoyl, n-C18:0) → CO2 + phosphatidylethanolamine (dioctadecanoyl, n-C18:0) | cytosol | 4.1.1.65 | - | -
CDP-diacylglycerol synthetase (n-C12:0) | CTP + H+ + 1,2-didodecanoyl-sn-glycerol 3-phosphate → CDP-1,2-didodecanoylglycerol + Diphosphate | cytosol | 2.7.7.41 | BN3267_RS02010 | -
CDP-diacylglycerol synthetase (n-C14:1) | CTP + H+ + 1,2-ditetradec-7-enoyl-sn-glycerol 3-phosphate → CDP-1,2-ditetradec-7-enoylglycerol + Diphosphate | cytosol | 2.7.7.41 | BN3267_RS02010 | -
CDP-diacylglycerol synthetase (n-C16:0) | CTP + H+ + 1,2-dihexadecanoyl-sn-glycerol 3-phosphate → CDP-1,2-dihexadecanoylglycerol + Diphosphate | cytosol | 2.7.7.41 | BN3267_RS02010 | -
CDP-diacylglycerol synthetase (n-C16:1) | CTP + H+ + 1,2-dihexadec-9-enoyl-sn-glycerol 3-phosphate → CDP-1,2-dihexadec-9-enoylglycerol + Diphosphate | cytosol | 2.7.7.41 | BN3267_RS02010 | -
anteisopentadecanoyl-phosphatidate cytidylyltransferase | CTP + H+ + 1,2-dianteisopentadecanoyl-sn-glycerol 3-phosphate (12-methyl-tetradecanoyl, anteiso-C15) → CDP-1,2-dianteisopentadecanoylglycerol (12-methyl-tetradecanoyl, anteiso-C15) + Diphosphate | cytosol | 2.7.7.41 | BN3267_RS02010 | -
anteisoheptadecanoyl-phosphatidate cytidylyltransferase | CTP + H+ + 1,2-dianteisoheptadecanoyl-sn-glycerol 3-phosphate (14-methyl-hexadecanoyl, anteiso-C17) → CDP-1,2-dianteisoheptadecanoylglycerol (14-methyl-hexadecanoyl, anteiso-C17) + Diphosphate | cytosol | 2.7.7.41 | BN3267_RS02010 | -
isotetradecanoyl-phosphatidate cytidylyltransferase | CTP + H+ + 1,2-diisotetradecanoyl-sn-glycerol 3-phosphate (12-methyl-tridecanoyl, iso-C14) → CDP-1,2-diisotetradecanoylglycerol (12-methyl-tridecanoyl, iso-C14) + Diphosphate | cytosol | 2.7.7.41 | BN3267_RS02010 | -
isopentadecanoyl-phosphatidate cytidylyltransferase | CTP + H+ + 1,2-diisopentadecanoyl-sn-glycerol 3-phosphate (13-methyl-tetradecanoyl, iso-C15) → CDP-1,2-diisopentadecanoylglycerol (13-methyl-tetradecanoyl, iso-C15) + Diphosphate | cytosol | 2.7.7.41 | BN3267_RS02010 | -
isohexadecanoyl-phosphatidate cytidylyltransferase | CTP + H+ + 1,2-diisohexadecanoyl-sn-glycerol 3-phosphate (14-methyl-pentadecanoyl, iso-C16) → CDP-1,2-diisohexadecanoylglycerol (14-methyl-pentadecanoyl, iso-C16) + Diphosphate | cytosol | 2.7.7.41 | BN3267_RS02010 | -
isoheptadecanoyl-phosphatidate cytidylyltransferase | CTP + H+ + 1,2-diisoheptadecanoyl-sn-glycerol 3-phosphate (15-methyl-hexadecanoyl, iso-C17) → CDP-1,2-diisoheptadecanoylglycerol (15-methyl-hexadecanoyl, iso-C17) + Diphosphate | cytosol | 2.7.7.41 | BN3267_RS02010 | -
Glycerophosphodiester Phosphodiesterase (Glycerophosphocholine) | sn-Glycero-3-phosphocholine + H2O → Choline + Glycerol 3-phosphate + H+ | cytosol | 3.1.4.2, 3.1.4.46 | BN3267_RS16200 | -
Glycerophosphodiester phosphodiesterase (Glycerophosphoserine) | Glycerophosphoserine + H2O → Glycerol 3-phosphate + H+ + L-serine | cytosol | 3.1.4.46 | BN3267_RS16200 | -
Lysophospholipase L1 (2-acylglycerophosphotidate, n-C14:0) | 1-tetradecanoyl-sn-glycerol 3-phosphate + H2O → Glycerol 3-phosphate + H+ + tetradecanoate (n-C14:0) | cytosol | 3.1.1.5 | BN3267_RS02695 | -
Lysophospholipase L1 (2-acylglycerophosphotidate, n-C16:1) | 1-hexadec-9-enoyl-sn-glycerol 3-phosphate + H2O → Glycerol 3-phosphate + H+ + Hexadecenoate (n-C16:1) | cytosol | 3.1.1.5 | BN3267_RS02695 | -
Lysophospholipase L1 (2-acylglycerophosphotidate, n-C18:0) | 1-octadecanoyl-sn-glycerol 3-phosphate + H2O → Glycerol 3-phosphate + H+ + octadecanoate (n-C18:0) | cytosol | 3.1.1.5 | BN3267_RS02695 | -
Lysophospholipase L1 (2-acylglycerophosphotidate, n-C18:1) | 1-octadec-11-enoyl-sn-glycerol 3-phosphate + H2O → Glycerol 3-phosphate + H+ + octadecenoate (n-C18:1) | cytosol | 3.1.1.5 | BN3267_RS02695 | -
Lysophospholipase L1 (2-acylglycerophosphoethanolamine, n-C12:0) | 1-Acyl-sn-glycero-3-phosphoethanolamine (n-C12:0) + H2O → laurate + sn-Glycero-3-phosphoethanolamine + H+ | cytosol | 3.1.1.5 | BN3267_RS02695 | -
Glycerophosphodiester phosphodiesterase (Glycerophosphoethanolamine) | sn-Glycero-3-phosphoethanolamine + H2O → Ethanolamine + Glycerol 3-phosphate + H+ | cytosol | 3.1.4.46 | BN3267_RS16200 | -
Lysophospholipase L1 (2-acylglycerophosphoethanolamine, n-C14:0) | 1-Acyl-sn-glycero-3-phosphoethanolamine (n-C14:0) + H2O → sn-Glycero-3-phosphoethanolamine + H+ + tetradecanoate (n-C14:0) | cytosol | 3.1.1.5 | BN3267_RS02695 | -
Lysophospholipase L1 (2-acylglycerophosphoethanolamine, n-C14:1) | 1-Acyl-sn-glycero-3-phosphoethanolamine (n-C14:1) + H2O → sn-Glycero-3-phosphoethanolamine + H+ + tetradecenoate (n-C14:1) | cytosol | 3.1.1.5 | BN3267_RS02695 | -
Lysophospholipase L1 (2-acylglycerophosphoethanolamine, n-C16:0) | 1-Acyl-sn-glycero-3-phosphoethanolamine (n-C16:0) + H2O → sn-Glycero-3-phosphoethanolamine + H+ + Hexadecanoate (n-C16:0) | cytosol | 3.1.1.5 | BN3267_RS02695 | -
Lysophospholipase L1 (2-acylglycerophosphoethanolamine, n-C16:1) | 1-Acyl-sn-glycero-3-phosphoethanolamine (n-C16:1) + H2O → sn-Glycero-3-phosphoethanolamine + H+ + Hexadecenoate (n-C16:1) | cytosol | 3.1.1.5 | BN3267_RS02695 | -
Lysophospholipase L1 (2-acylglycerophosphoethanolamine, n-C18:0) | 1-Acyl-sn-glycero-3-phosphoethanolamine (n-C18:0) + H2O → sn-Glycero-3-phosphoethanolamine + H+ + octadecanoate (n-C18:0) | cytosol | 3.1.1.5 | BN3267_RS02695 | -
Lysophospholipase L1 (2-acylglycerophosphoethanolamine, n-C18:1) | 1-Acyl-sn-glycero-3-phosphoethanolamine (n-C18:1) + H2O → sn-Glycero-3-phosphoethanolamine + H+ + octadecenoate (n-C18:1) | cytosol | 3.1.1.5 | BN3267_RS02695 | -
Lysophospholipase L1 (2-acylglycerophosphoglycerol, n-C12:0) | 1-Acyl-sn-glycero-3-phosphoglycerol (n-C12:0) + H2O → laurate + Glycerophosphoglycerol + H+ | cytosol | 3.1.1.5 | BN3267_RS02695 | -
Glycerophosphodiester phosphodiesterase (Glycerophosphoglycerol) | Glycerophosphoglycerol + H2O → Glycerol 3-phosphate + Glycerol + H+ | cytosol | 3.1.4.46 | BN3267_RS16200 | -
Lysophospholipase L1 (2-acylglycerophosphoglycerol, n-C14:0) | 1-Acyl-sn-glycero-3-phosphoglycerol (n-C14:0) + H2O → Glycerophosphoglycerol + H+ + tetradecanoate (n-C14:0) | cytosol | 3.1.1.5 | BN3267_RS02695 | -
Lysophospholipase L1 (2-acylglycerophosphoglycerol, n-C14:1) | 1-Acyl-sn-glycero-3-phosphoglycerol (n-C14:1) + H2O → Glycerophosphoglycerol + H+ + tetradecenoate (n-C14:1) | cytosol | 3.1.1.5 | BN3267_RS02695 | -
Lysophospholipase L1 (2-acylglycerophosphoglycerol, n-C16:0) | 1-Acyl-sn-glycero-3-phosphoglycerol (n-C16:0) + H2O → Glycerophosphoglycerol + H+ + Hexadecanoate (n-C16:0) | cytosol | 3.1.1.5 | BN3267_RS02695 | -
Lysophospholipase L1 (2-acylglycerophosphoglycerol, n-C16:1) | 1-Acyl-sn-glycero-3-phosphoglycerol (n-C16:1) + H2O → Glycerophosphoglycerol + H+ + Hexadecenoate (n-C16:1) | cytosol | 3.1.1.5 | BN3267_RS02695 | -
Lysophospholipase L1 (2-acylglycerophosphoglycerol, n-C18:0) | 1-Acyl-sn-glycero-3-phosphoglycerol (n-C18:0) + H2O → Glycerophosphoglycerol + H+ + octadecanoate (n-C18:0) | cytosol | 3.1.1.5 | BN3267_RS02695 | -
Lysophospholipase L1 (2-acylglycerophosphoglycerol, n-C18:1) | 1-Acyl-sn-glycero-3-phosphoglycerol (n-C18:1) + H2O → Glycerophosphoglycerol + H+ + octadecenoate (n-C18:1) | cytosol | 3.1.1.5 | BN3267_RS02695 | -
Lysophospholipase L2 (2-acylglycerophosphotidate, n-C12:0) | 2-dodecanoyl-sn-glycerol 3-phosphate + H2O → laurate + Glycerol 3-phosphate + 2 H+ | cytosol | 3.1.1.5 | BN3267_RS02695 | -
Lysophospholipase L2 (2-acylglycerophosphotidate, n-C14:0) | 2-tetradecanoyl-sn-glycerol 3-phosphate + H2O → Glycerol 3-phosphate + 2 H+ + tetradecanoate (n-C14:0) | cytosol | 3.1.1.5 | BN3267_RS02695 | -
Lysophospholipase L2 (2-acylglycerophosphotidate, n-C14:1) | 2-tetradec-7-enoyl-sn-glycerol 3-phosphate + H2O → Glycerol 3-phosphate + 2 H+ + tetradecenoate (n-C14:1) | cytosol | 3.1.1.5 | BN3267_RS02695 | -
Lysophospholipase L2 (2-acylglycerophosphotidate, n-C16:0) | 2-hexadecanoyl-sn-glycerol 3-phosphate + H2O → Glycerol 3-phosphate + 2 H+ + Hexadecanoate (n-C16:0) | cytosol | 3.1.1.5 | BN3267_RS02695 | -
Lysophospholipase L2 (2-acylglycerophosphotidate, n-C16:1) | 2-hexadec-9-enoyl-sn-glycerol 3-phosphate + H2O → Glycerol 3-phosphate + 2 H+ + Hexadecenoate (n-C16:1) | cytosol | 3.1.1.5 | BN3267_RS02695 | -
Lysophospholipase L2 (2-acylglycerophosphotidate, n-C18:0) | 2-octadecanoyl-sn-glycerol 3-phosphate + H2O → Glycerol 3-phosphate + 2 H+ + octadecanoate (n-C18:0) | cytosol | 3.1.1.5 | BN3267_RS02695 | -
Lysophospholipase L2 (2-acylglycerophosphotidate, n-C18:1) | 2-octadec-11-enoyl-sn-glycerol 3-phosphate + H2O → Glycerol 3-phosphate + 2 H+ + octadecenoate (n-C18:1) | cytosol | 3.1.1.5 | BN3267_RS02695 | -
Lysophospholipase L2 (2-acylglycerophosphoethanolamine, n-C12:0) | 2-Acyl-sn-glycero-3-phosphoethanolamine (n-C12:0) + H2O → laurate + sn-Glycero-3-phosphoethanolamine + H+ | cytosol | 3.1.1.5 | BN3267_RS02695 | -
Lysophospholipase L2 (2-acylglycerophosphoethanolamine, n-C14:0) | 2-Acyl-sn-glycero-3-phosphoethanolamine (n-C14:0) + H2O → sn-Glycero-3-phosphoethanolamine + H+ + tetradecanoate (n-C14:0) | cytosol | 3.1.1.5 | BN3267_RS02695 | -
Lysophospholipase L2 (2-acylglycerophosphoethanolamine, n-C14:1) | 2-Acyl-sn-glycero-3-phosphoethanolamine (n-C14:1) + H2O → sn-Glycero-3-phosphoethanolamine + H+ + tetradecenoate (n-C14:1) | cytosol | 3.1.1.5 | BN3267_RS02695 | -
Lysophospholipase L2 (2-acylglycerophosphoethanolamine, n-C16:0) | 2-Acyl-sn-glycero-3-phosphoethanolamine (n-C16:0) + H2O → sn-Glycero-3-phosphoethanolamine + H+ + Hexadecanoate (n-C16:0) | cytosol | 3.1.1.5 | BN3267_RS02695 | -
Lysophospholipase L2 (2-acylglycerophosphoethanolamine, n-C16:1) | 2-Acyl-sn-glycero-3-phosphoethanolamine (n-C16:1) + H2O → sn-Glycero-3-phosphoethanolamine + H+ + Hexadecenoate (n-C16:1) | cytosol | 3.1.1.5 | BN3267_RS02695 | -
Lysophospholipase L2 (2-acylglycerophosphoethanolamine, n-C18:0) | 2-Acyl-sn-glycero-3-phosphoethanolamine (n-C18:0) + H2O → sn-Glycero-3-phosphoethanolamine + H+ + octadecanoate (n-C18:0) | cytosol | 3.1.1.5 | BN3267_RS02695 | -
Lysophospholipase L2 (2-acylglycerophosphoethanolamine, n-C18:1) | 2-Acyl-sn-glycero-3-phosphoethanolamine (n-C18:1) + H2O → sn-Glycero-3-phosphoethanolamine + H+ + octadecenoate (n-C18:1) | cytosol | 3.1.1.5 | BN3267_RS02695 | -
Lysophospholipase L2 (2-acylglycerophosphoglycerol, n-C12:0) | 2-Acyl-sn-glycero-3-phosphoglycerol (n-C12:0) + H2O → laurate + Glycerophosphoglycerol + H+ | cytosol | 3.1.1.5 | BN3267_RS02695 | -
Lysophospholipase L2 (2-acylglycerophosphoglycerol, n-C14:0) | 2-Acyl-sn-glycero-3-phosphoglycerol (n-C14:0) + H2O → Glycerophosphoglycerol + H+ + tetradecanoate (n-C14:0) | cytosol | 3.1.1.5 | BN3267_RS02695 | -
Lysophospholipase L2 (2-acylglycerophosphoglycerol, n-C14:1) | 2-Acyl-sn-glycero-3-phosphoglycerol (n-C14:1) + H2O → Glycerophosphoglycerol + H+ + tetradecenoate (n-C14:1) | cytosol | 3.1.1.5 | BN3267_RS02695 | -
Lysophospholipase L2 (2-acylglycerophosphoglycerol, n-C16:0) | 2-Acyl-sn-glycero-3-phosphoglycerol (n-C16:0) + H2O → Glycerophosphoglycerol + H+ + Hexadecanoate (n-C16:0) | cytosol | 3.1.1.5 | BN3267_RS02695 | -
Lysophospholipase L2 (2-acylglycerophosphoglycerol, n-C16:1) | 2-Acyl-sn-glycero-3-phosphoglycerol (n-C16:1) + H2O → Glycerophosphoglycerol + H+ + Hexadecenoate (n-C16:1) | cytosol | 3.1.1.5 | BN3267_RS02695 | -
Lysophospholipase L2 (2-acylglycerophosphoglycerol, n-C18:0) | 2-Acyl-sn-glycero-3-phosphoglycerol (n-C18:0) + H2O → Glycerophosphoglycerol + H+ + octadecanoate (n-C18:0) | cytosol | 3.1.1.5 | BN3267_RS02695 | -
Lysophospholipase L2 (2-acylglycerophosphoglycerol, n-C18:1) | 2-Acyl-sn-glycero-3-phosphoglycerol (n-C18:1) + H2O → Glycerophosphoglycerol + H+ + octadecenoate (n-C18:1) | cytosol | 3.1.1.5 | BN3267_RS02695 | -
Malonyl-ACP synthase | Acetoacetyl-ACP + CO2 + CoA → Acetyl-CoA + H+ + Malonyl-[acyl-carrier protein] | cytosol | - | BN3267_RS14215 | -
apolipoprotein N acyl transferase | Acetyl-CoA + H2O + 2,3,4,5-Tetrahydrodipicolinate ⇌ N Acetyl L 2 amino 6 oxopimelate + CoA | cytosol | 2.3.1.- | BN3267_RS04435 | -

Genes: BN3267_RS04300, BN3267_RS05630, BN3267_RS10225, BN3267_RS04435, BN3267_RS02010, BN3267_RS15775, BN3267_RS14190, BN3267_RS08420, BN3267_RS02710, BN3267_RS12775, BN3267_RS08600, BN3267_RS00730, BN3267_RS02775, BN3267_RS16200, BN3267_RS02695, BN3267_RS14215, BN3267_RS05525

Subsystem: Glycerophospholipid metabolism